Thiamine metabolism - Xanthobacter versatilis
KEGG pathway xau00730
Organism: Xanthobacter versatilis (Prokaryotes > Bacteria > Alphaproteobacteria > Xanthobacter)
Derived from the reference map by orthology, which does not show that the pathway is active here.
Class: Metabolism > Metabolism of cofactors and vitamins

## Thiamine biosynthesis, prokaryotes, AIR (+ DXP/glycine) => TMP/TPP (module M00895, partly present)
Step 1: Sulfur-carrier protein => Adenylyl-[sulfur-carrier protein]. Reaction R07459. No gene is listed for this step.
Step 2: Adenylyl-[sulfur-carrier protein] => Thiocarboxy-[sulfur-carrier protein]. Reaction R07461. No gene is listed for this step.
Step 3: New starting compound: Glycine => Iminoglycine. Glycine + Oxygen <=> Iminoglycine + Hydrogen peroxide (R07463, EC 1.4.3.19). Catalysed by glycine oxidase: Xaut_2223.
Step 4: 1-Deoxy-D-xylulose 5-phosphate + Iminoglycine + Thiocarboxy-[sulfur-carrier protein] => 2-[(2R,5Z)-2-Carboxy-4-methylthiazol-5(2H)-ylidene]ethyl phosphate. 1-Deoxy-D-xylulose 5-phosphate + Iminoglycine + Thiocarboxy-[sulfur-carrier protein] <=> 2-[(2R,5Z)-2-Carboxy-4-methylthiazol-5(2H)-ylidene]ethyl phosphate + Sulfur-carrier protein + 2 H2O (R10247, EC 2.8.1.10). Catalysed by thiazole synthase: Xaut_2225.
Step 5: 2-[(2R,5Z)-2-Carboxy-4-methylthiazol-5(2H)-ylidene]ethyl phosphate => 2-(2-Carboxy-4-methylthiazol-5-yl)ethyl phosphate. Reaction R09977. No gene is listed for this step.
Step 6: New starting compound: Aminoimidazole ribotide => 4-Amino-2-methyl-5-(phosphooxymethyl)pyrimidine. Aminoimidazole ribotide + S-Adenosyl-L-methionine <=> 4-Amino-2-methyl-5-(phosphooxymethyl)pyrimidine + 5'-Deoxyadenosine + L-Methionine + Formate + CO (R03472, EC 4.1.99.17). Catalysed by phosphomethylpyrimidine synthase: Xaut_3515.
Step 7: 4-Amino-2-methyl-5-(phosphooxymethyl)pyrimidine => 4-Amino-5-hydroxymethyl-2-methylpyrimidine diphosphate. ATP + 4-Amino-2-methyl-5-(phosphooxymethyl)pyrimidine <=> ADP + 4-Amino-5-hydroxymethyl-2-methylpyrimidine diphosphate (R04509, EC 2.7.4.7). Catalysed by hydroxymethylpyrimidine/phosphomethylpyrimidine kinase: Xaut_4453.
Step 8: 4-Amino-5-hydroxymethyl-2-methylpyrimidine diphosphate + 2-(2-Carboxy-4-methylthiazol-5-yl)ethyl phosphate => Thiamin monophosphate. 4-Amino-5-hydroxymethyl-2-methylpyrimidine diphosphate + 2-(2-Carboxy-4-methylthiazol-5-yl)ethyl phosphate <=> Thiamin monophosphate + Diphosphate + CO2 (R10712, EC 2.5.1.3). Catalysed by thiamine-phosphate pyrophosphorylase: Xaut_1867, Xaut_2226, Xaut_3078.
Step 9: Thiamin monophosphate => Thiamin diphosphate. ATP + Thiamin monophosphate <=> ADP + Thiamin diphosphate (R00617, EC 2.7.4.16). Catalysed by thiamine-monophosphate kinase: Xaut_4282.

## Thiamine salvage pathway, HMP/HET => TMP (module M00899, partly present)
Step 1: 5-(2-Hydroxyethyl)-4-methylthiazole => 4-Methyl-5-(2-phosphooxyethyl)thiazole. Reaction R04448. No gene is listed for this step.
Step 2: New starting compound: 4-Amino-5-hydroxymethyl-2-methylpyrimidine => 4-Amino-2-methyl-5-(phosphooxymethyl)pyrimidine. ATP + 4-Amino-5-hydroxymethyl-2-methylpyrimidine <=> ADP + 4-Amino-2-methyl-5-(phosphooxymethyl)pyrimidine (R03471, EC 2.7.1.49). Catalysed by hydroxymethylpyrimidine/phosphomethylpyrimidine kinase: Xaut_4453.
Step 3: 4-Amino-2-methyl-5-(phosphooxymethyl)pyrimidine => 4-Amino-5-hydroxymethyl-2-methylpyrimidine diphosphate. Reaction R04509 (Xaut_4453), as in step 7 of module M00895.
Step 4: 4-Amino-5-hydroxymethyl-2-methylpyrimidine diphosphate + 4-Methyl-5-(2-phosphooxyethyl)thiazole => Thiamin monophosphate. 4-Amino-5-hydroxymethyl-2-methylpyrimidine diphosphate + 4-Methyl-5-(2-phosphooxyethyl)thiazole <=> Diphosphate + Thiamin monophosphate (R03223, EC 2.5.1.3). Catalysed by thiamine-phosphate pyrophosphorylase: Xaut_1867, Xaut_2226, Xaut_3078.

## Further reactions
  Thiamin diphosphate => Thiamin triphosphate. Thiamin diphosphate + ADP <=> Thiamin triphosphate + AMP (R11319, EC 2.7.4.3). Catalysed by adenylate kinase: Xaut_0567, Xaut_2258, Xaut_4777.
  D-Glyceraldehyde 3-phosphate + Pyruvate => 1-Deoxy-D-xylulose 5-phosphate. Pyruvate + D-Glyceraldehyde 3-phosphate <=> 1-Deoxy-D-xylulose 5-phosphate + CO2 (R05636, EC 2.2.1.7). Catalysed by 1-deoxy-D-xylulose-5-phosphate synthase: Xaut_4733.
  [Enzyme]-cysteine + L-Cysteine => [Enzyme]-S-sulfanylcysteine. [Enzyme]-cysteine + L-Cysteine <=> [Enzyme]-S-sulfanylcysteine + L-Alanine (R07460, EC 2.8.1.7). Catalysed by cysteine desulfurase: Xaut_0108, Xaut_4470.
